A KEGG organism pathway
Organism: Aerococcus mictus (Prokaryotes > Bacteria > Bacilli > Aerococcus)
The steps and any description are KEGG's general ones. This genome's genes are matched to them by orthology.
Only part of this genome's gene assignments is listed here.

Genes
pfkA (DBT49_0003930): 6-phosphofructokinase [K00850; EC 2.7.1.11]
DBT49_0006905: RNA degradosome polyphosphate kinase [K00937; EC 2.7.4.1]
pnp (DBT49_0002675): polyribonucleotide nucleotidyltransferase [K00962; EC 2.7.7.8]
eno (DBT49_0004270): phosphopyruvate hydratase [K01689; EC 4.2.1.11]
rho (DBT49_0008040): transcription termination factor Rho [K03628]
DBT49_0003995: RecQ family ATP-dependent DNA helicase [K03654; EC 5.6.2.4]
recQ (DBT49_0004985): DNA helicase RecQ [K03654; EC 5.6.2.4]
dnaK (DBT49_0005010): molecular chaperone DnaK [K04043]
groL (DBT49_0001145): chaperonin GroEL [K04077; EC 5.6.1.7]
DBT49_0008005: DEAD/DEAH box helicase [K05592; EC 5.6.2.7]
rnr (DBT49_0004310): ribonuclease R [K12573; EC 3.1.13.1]
DBT49_0002685: ribonuclease J [K12574; EC 3.1.-.-]
rny (DBT49_0003565): ribonucrease Y [K18682; EC 3.1.-.-]

Name of this pathway: RNA degradation - Aerococcus mictus
KEGG pathway amit03018
Class: Genetic Information Processing > Folding, sorting and degradation
